A KEGG organism pathway
Organism: Streptomyces dengpaensis (Prokaryotes > Bacteria > Actinomycetota > Streptomyces)
The steps and any description are KEGG's general ones. This genome's genes are matched to them by orthology.

## Reactions
* L-Tyrosine => L-Tyrosyl-tRNA(Tyr). ATP + L-Tyrosine + tRNA(Tyr) <=> AMP + Diphosphate + L-Tyrosyl-tRNA(Tyr) (R02918, EC 6.1.1.1). Catalysed by tyrosyl-tRNA synthetase: C4B68_31320.
* L-Alanine => L-Alanyl-tRNA. ATP + L-Alanine + tRNA(Ala) <=> AMP + Diphosphate + L-Alanyl-tRNA (R03038, EC 6.1.1.7). Catalysed by alanyl-tRNA synthetase: C4B68_33395.
* L-Arginine => L-Arginyl-tRNA(Arg). ATP + L-Arginine + tRNA(Arg) <=> AMP + Diphosphate + L-Arginyl-tRNA(Arg) (R03646, EC 6.1.1.19). Catalysed by arginyl-tRNA synthetase: C4B68_12545, C4B68_17325.
* L-Asparaginyl-tRNA(Asn) => L-Aspartyl-tRNA(Asn). L-Asparaginyl-tRNA(Asn) + L-Glutamate + Orthophosphate + ADP <=> L-Aspartyl-tRNA(Asn) + L-Glutamine + ATP + H2O (R04212, EC 6.3.5.6). Catalysed by aspartyl-tRNA(Asn)/glutamyl-tRNA(Gln) amidotransferase subunit A: C4B68_11740, C4B68_25495; aspartyl-tRNA(Asn)/glutamyl-tRNA(Gln) amidotransferase subunit B: C4B68_11730; aspartyl-tRNA(Asn)/glutamyl-tRNA(Gln) amidotransferase subunit C: C4B68_11745.
* L-Cysteine => L-Cysteinyl-tRNA(Cys). ATP + L-Cysteine + tRNA(Cys) <=> AMP + Diphosphate + L-Cysteinyl-tRNA(Cys) (R03650, EC 6.1.1.16). Catalysed by cysteinyl-tRNA synthetase: C4B68_01755, C4B68_22050.
* Glutaminyl-tRNA => L-Glutamyl-tRNA(Gln). Glutaminyl-tRNA + L-Glutamate + Orthophosphate + ADP <=> L-Glutamyl-tRNA(Gln) + L-Glutamine + ATP + H2O (R03905, EC 6.3.5.7). Catalysed by aspartyl-tRNA(Asn)/glutamyl-tRNA(Gln) amidotransferase subunit A: C4B68_11740, C4B68_25495; aspartyl-tRNA(Asn)/glutamyl-tRNA(Gln) amidotransferase subunit B: C4B68_11730; aspartyl-tRNA(Asn)/glutamyl-tRNA(Gln) amidotransferase subunit C: C4B68_11745.
* Glycine => Glycyl-tRNA(Gly). ATP + Glycine + tRNA(Gly) <=> AMP + Diphosphate + Glycyl-tRNA(Gly) (R03654, EC 6.1.1.14). Catalysed by glycyl-tRNA synthetase: C4B68_27270.
* L-Histidine => L-Histidyl-tRNA(His). ATP + L-Histidine + tRNA(His) <=> AMP + Diphosphate + L-Histidyl-tRNA(His) (R03655, EC 6.1.1.21). Catalysed by histidyl-tRNA synthetase: C4B68_33365.
* L-Isoleucine => L-Isoleucyl-tRNA(Ile). ATP + L-Isoleucine + tRNA(Ile) <=> AMP + Diphosphate + L-Isoleucyl-tRNA(Ile) (R03656, EC 6.1.1.5). Catalysed by isoleucyl-tRNA synthetase: C4B68_29790.
* L-Leucine => L-Leucyl-tRNA. ATP + L-Leucine + tRNA(Leu) <=> AMP + Diphosphate + L-Leucyl-tRNA (R03657, EC 6.1.1.4). Catalysed by leucyl-tRNA synthetase: C4B68_26930.
* L-Lysine => L-Lysyl-tRNA. ATP + L-Lysine + tRNA(Lys) <=> AMP + Diphosphate + L-Lysyl-tRNA (R03658, EC 6.1.1.6). Catalysed by lysyl-tRNA synthetase, class I: C4B68_17320; lysyl-tRNA synthetase, class II: C4B68_17775.
* L-Methionine => L-Methionyl-tRNA. ATP + L-Methionine + tRNA(Met) <=> AMP + Diphosphate + L-Methionyl-tRNA (R03659, EC 6.1.1.10). Catalysed by methionyl-tRNA synthetase: C4B68_19435.
* L-Methionyl-tRNA + 10-Formyltetrahydrofolate <=> Tetrahydrofolate + N-Formylmethionyl-tRNA (R03940, EC 2.1.2.9). Catalysed by methionyl-tRNA formyltransferase: C4B68_33540.
* L-Phenylalanine => L-Phenylalanyl-tRNA(Phe). ATP + L-Phenylalanine + tRNA(Phe) <=> AMP + Diphosphate + L-Phenylalanyl-tRNA(Phe) (R03660, EC 6.1.1.20). Catalysed by phenylalanyl-tRNA synthetase alpha chain: C4B68_32885; phenylalanyl-tRNA synthetase beta chain: C4B68_32890.
* L-Proline => L-Prolyl-tRNA(Pro). ATP + L-Proline + tRNA(Pro) <=> AMP + Diphosphate + L-Prolyl-tRNA(Pro) (R03661, EC 6.1.1.15). Catalysed by prolyl-tRNA synthetase: C4B68_10860, C4B68_11235.
* L-Serine => L-Seryl-tRNA(Ser). ATP + L-Serine + tRNA(Ser) <=> AMP + Diphosphate + L-Seryl-tRNA(Ser) (R03662, EC 6.1.1.11). Catalysed by seryl-tRNA synthetase: C4B68_20390.
* L-Threonine => L-Threonyl-tRNA(Thr). ATP + L-Threonine + tRNA(Thr) <=> AMP + Diphosphate + L-Threonyl-tRNA(Thr) (R03663, EC 6.1.1.3). Catalysed by threonyl-tRNA synthetase: C4B68_33245.
* L-Tryptophan => L-Tryptophanyl-tRNA(Trp). ATP + L-Tryptophan + tRNA(Trp) <=> AMP + Diphosphate + L-Tryptophanyl-tRNA(Trp) (R03664, EC 6.1.1.2). Catalysed by tryptophanyl-tRNA synthetase: trpS (C4B68_15425), trpS (C4B68_17500).
* L-Valine => L-Valyl-tRNA(Val). ATP + L-Valine + tRNA(Val) <=> AMP + Diphosphate + L-Valyl-tRNA(Val) (R03665, EC 6.1.1.9). Catalysed by valyl-tRNA synthetase: C4B68_26675.
* L-Aspartate => L-Aspartyl-tRNA(Asp). tRNA(Asp) + L-Aspartate + ATP <=> L-Aspartyl-tRNA(Asp) + Diphosphate + AMP (R05577, EC 6.1.1.12). Catalysed by aspartyl-tRNA synthetase: C4B68_19465.
* L-Glutamate => L-Glutamyl-tRNA(Glu). tRNA(Glu) + L-Glutamate + ATP <=> L-Glutamyl-tRNA(Glu) + Diphosphate + AMP (R05578, EC 6.1.1.17). Catalysed by glutamyl-tRNA synthetase: C4B68_11505.
* L-Serine => L-Seryl-tRNA(Sec). ATP + L-Serine + tRNA(Sec) <=> AMP + Diphosphate + L-Seryl-tRNA(Sec) (R08218, EC 6.1.1.11). Catalysed by seryl-tRNA synthetase: C4B68_20390.

## Other genes on the map
* C4B68_19935: tRNA-Ala [K14218]
* C4B68_23255: tRNA-Ala [K14218]
* C4B68_26895: tRNA-Ala [K14218]
* C4B68_26910: tRNA-Ala [K14218]
* C4B68_12555: tRNA-Arg [K14219]
* C4B68_20765: tRNA-Arg [K14219]
* C4B68_23080: tRNA-Arg [K14219]
* C4B68_26190: tRNA-Arg [K14219]
* C4B68_27500: tRNA-Asn [K14220]
* C4B68_27505: tRNA-Asn [K14220]
* C4B68_21120: tRNA-Asp [K14221]
* C4B68_21140: tRNA-Asp [K14221]
* C4B68_24980: tRNA-Cys [K14222]
* C4B68_33160: tRNA-Cys [K14222]
* C4B68_00845: tRNA-Gln [K14223]
* C4B68_11475: tRNA-Gln [K14223]
* C4B68_11490: tRNA-Gln [K14223]
* C4B68_23570: tRNA-Gln [K14223]
* C4B68_38995: tRNA-Gln [K14223]
* C4B68_11470: tRNA-Glu [K14224]
* C4B68_11480: tRNA-Glu [K14224]
* C4B68_11485: tRNA-Glu [K14224]
* C4B68_21145: tRNA-Glu [K14224]
* C4B68_05075: tRNA-Glu [K14225]
* C4B68_18820: tRNA-Gly [K14225]
* C4B68_21020: tRNA-Gly [K14225]
* C4B68_21035: tRNA-Gly [K14225]
* C4B68_21040: tRNA-Gly [K14225]
* C4B68_26640: tRNA-Gly [K14225]
* C4B68_33165: tRNA-Gly [K14225]
* C4B68_25670: tRNA-His [K14226]
* C4B68_19965: tRNA-Ile [K14227]
* C4B68_06055: tRNA-Leu [K14228]
* C4B68_19840: tRNA-Leu [K14228]
* C4B68_23770: tRNA-Leu [K14228]
* C4B68_25170: tRNA-Leu [K14228]
* C4B68_30205: tRNA-Leu [K14228]
* C4B68_32275: tRNA-Leu [K14228]
* C4B68_21175: tRNA-Lys [K14229]
* C4B68_25440: tRNA-Lys [K14229]
* C4B68_25460: tRNA-Lys [K14229]
* C4B68_25545: tRNA-Lys [K14229]
* C4B68_13525: tRNA-Met [K14230]
* C4B68_13535: tRNA-Met [K14230]
* C4B68_16400: tRNA-Met [K14230]
* C4B68_21470: tRNA-Met [K14230]
* C4B68_27510: tRNA-Met [K14230]
* C4B68_21135: tRNA-Phe [K14231]
* C4B68_04365: tRNA-Pro [K14232]
* C4B68_04385: tRNA-Pro [K14232]
* C4B68_04660: tRNA-Pro [K14232]
* C4B68_18230: tRNA-Pro [K14232]
* C4B68_26645: tRNA-Pro [K14232]
* C4B68_20380: tRNA-Ser [K14233]
* C4B68_20495: tRNA-Ser [K14233]
* C4B68_20565: tRNA-Ser [K14233]
* C4B68_20885: tRNA-Ser [K14233]
* C4B68_20985: tRNA-Ser [K14233]
* C4B68_10575: tRNA-Thr [K14234]
* C4B68_16405: tRNA-Thr [K14234]
* C4B68_17990: tRNA-Thr [K14234]
* C4B68_22080: tRNA-Thr [K14234]
* C4B68_16350: tRNA-Trp [K14235]
* C4B68_16430: tRNA-Tyr [K14236]
* C4B68_27925: tRNA-Val [K14237]
* C4B68_33145: tRNA-Val [K14237]
* C4B68_33150: tRNA-Val [K14237]
* C4B68_33155: tRNA-Val [K14237]
* C4B68_33210: tRNA-Val [K14237]
* C4B68_33225: tRNA-Val [K14237]

The pathway described above: Aminoacyl-tRNA biosynthesis - Streptomyces dengpaensis
KEGG pathway sdx00970
Class: Genetic Information Processing > Translation
